EMBL GEMs Erythrobacter vulgaris: Pyruvate metabolism
Organism: Erythrobacter vulgaris
7 reactions and 7 genes.
The model file names no subsystems; reactions are grouped by the subsystem or pathway that their identifiers have in BiGG, VMH, KEGG or MetaCyc, so a group may be only a fragment of its pathway.

reaction | equation | compartment | EC | gene rule | PMID
Acetate kinase | Acetate + ATP <-> Acetyl phosphate + ADP | cytosol | 2.7.2.15 | WP_040964781.1 | -
Acetyl-CoA synthetase | Acetate + ATP + CoA -> Acetyl-CoA + AMP + Diphosphate | cytosol | 6.2.1.1 | WP_052399816.1 | -
Lactate racemase | L-Lactate <-> D-Lactate | cytosol | 5.1.2.1 | - | -
D-Lactaldehyde NAD+ oxidoreductase (glutathione-formylating) | Reduced glutathione + D-Lactaldehyde + NAD+ <-> H+ + (R)-S-Lactoylglutathione + NADH | cytosol | - | WP_040964755.1 or WP_040966069.1 | -
Oxaloacetate decarboxylase | H+ + Oxaloacetate -> CO2 + Pyruvate | cytosol | 4.1.1.3 | WP_084573186.1 | -
Alcohol dehydrogenase  reverse rxn  acetaldehyde   ethanol | Acetaldehyde + H+ + NADH -> Ethanol + NAD+ | cytosol | 1.1.1.71 | WP_040964509.1 | -
Alcohol dehydrogenase (ethanol) | Ethanol + NAD+ <-> Acetaldehyde + H+ + NADH | cytosol | 1.1.1.71 | WP_040963976.1 or WP_040964509.1 or WP_040964755.1 | -

Genes: WP_040964781.1, WP_052399816.1, WP_040964509.1, WP_040963976.1, WP_040964755.1, WP_040966069.1, WP_084573186.1